One subsystem of EMBL GEMs Paenibacillus tianmuensis CGMCC 1 8946, a genome-scale metabolic model of Paenibacillus tianmuensis CGMCC 1 8946: 19 reactions and 28 genes.
The model file names no subsystems; reactions are grouped by the subsystem or pathway that their identifiers have in BiGG, VMH, KEGG or MetaCyc, so a group may be only a fragment of its pathway.

- D-Erythrose 4-phosphate + H2O + Phosphoenolpyruvate => 2-Dehydro-3-deoxy-D-arabino-heptonate 7-phosphate + Phosphate in the cytosol. 3-deoxy-D-arabino-heptulosonate 7-phosphate synthetase (EC 2.5.1.54), encoded by WP_090666892.1 or WP_090670761.1.
- 2-Dehydro-3-deoxy-D-arabino-heptonate 7-phosphate => 3-Dehydroquinate + Phosphate in the cytosol. 3-dehydroquinate synthase (EC 4.2.3.4), encoded by WP_090665841.1.
- 3-Dehydroquinate => 3-Dehydroshikimate + H2O in the cytosol. 3-dehydroquinate dehydratase, irreversible (EC 4.2.1.10), encoded by WP_090674442.1.
- 3-Dehydroshikimate + H+ + NADPH <=> NADP+ + Shikimate in the cytosol. Shikimate dehydrogenase (EC 1.1.1.282), encoded by WP_090667057.1.
- ATP + Shikimate => ADP + H+ + Shikimate 5-phosphate in the cytosol. Shikimate kinase (EC 2.7.1.71), encoded by WP_090667830.1.
- Phosphoenolpyruvate + Shikimate 5-phosphate <=> 5-O-(1-Carboxyvinyl)-3-phosphoshikimate + Phosphate in the cytosol. 3-phosphoshikimate 1-carboxyvinyltransferase (EC 2.5.1.19), encoded by WP_090667842.1.
- 5-O-(1-Carboxyvinyl)-3-phosphoshikimate => Chorismate + Phosphate in the cytosol. Chorismate synthase (EC 4.2.3.5), encoded by WP_090665839.1.
- Chorismate + L-Glutamine => Anthranilate + L-Glutamate + H+ + Pyruvate in the cytosol. Anthranilate synthase (EC 4.1.3.27), encoded by WP_090665845.1 and WP_090674540.1.
- Anthranilate + 5-Phospho-alpha-D-ribose 1-diphosphate => Diphosphate + N-(5-Phospho-D-ribosyl)anthranilate in the cytosol. Anthranilate phosphoribosyltransferase (EC 2.4.2.18), encoded by WP_090665847.1.
- N-(5-Phospho-D-ribosyl)anthranilate => 1-(2-Carboxyphenylamino)-1-deoxy-D-ribulose 5-phosphate in the cytosol. Phosphoribosylanthranilate isomerase (irreversible) (EC 5.3.1.24), encoded by WP_090665851.1.
- 1-(2-Carboxyphenylamino)-1-deoxy-D-ribulose 5-phosphate + H+ => C'-(3-Indolyl)-glycerol 3-phosphate + CO2 + H2O in the cytosol. Indole-3-glycerol-phosphate synthase (EC 4.1.1.48), encoded by WP_090665849.1.
- C'-(3-Indolyl)-glycerol 3-phosphate + L-Serine => Glyceraldehyde 3-phosphate + H2O + L-Tryptophan in the cytosol. Tryptophan synthase (indoleglycerol phosphate) (EC 4.2.1.20), encoded by WP_090665852.1 and WP_090665854.1.
- C'-(3-Indolyl)-glycerol 3-phosphate => Glyceraldehyde 3-phosphate + Indole in the cytosol. Tryptophan synthase (indoleglycerol phosphate) (EC 4.2.1.20), encoded by WP_090665854.1.
- Indole + L-Serine => H2O + L-Tryptophan in the cytosol. Tryptophan synthase (indole) (EC 4.2.1.20), encoded by WP_090665852.1.
- 2-Oxoglutarate + L-Phenylalanine <=> L-Glutamate + Phenylpyruvate in the cytosol. Phenylalanine transaminase (EC 2.6.1.9), encoded by WP_090665856.1 or WP_090667373.1 or WP_090670510.1 or WP_090673918.1 or WP_090674144.1 or WP_090674293.1 or WP_090674686.1 or WP_090675311.1 or WP_090677303.1.
- 2-Oxoglutarate + L-Tyrosine <=> 3-(4-Hydroxyphenyl)pyruvate + L-Glutamate in the cytosol. Tyrosine transaminase (EC 2.6.1.1, 2.6.1.5, 2.6.1.57), encoded by WP_090665856.1 or WP_090667373.1 or WP_090670510.1 or WP_090673918.1 or WP_090674144.1 or WP_090674293.1 or WP_090674686.1.
- Chorismate => Prephenate in the cytosol. Chorismate mutase (EC 5.4.99.5), encoded by WP_090665843.1 or WP_090666892.1 or WP_090669318.1 or WP_090670761.1.
- NAD+ + Prephenate => 3-(4-Hydroxyphenyl)pyruvate + CO2 + NADH in the cytosol. Prephenate dehydrogenase (EC 1.3.1.12), encoded by WP_090665858.1.
- H+ + Prephenate => CO2 + H2O + Phenylpyruvate in the cytosol. Prephenate dehydratase (EC 4.2.1.91), encoded by WP_090669285.1.

Subsystem: Tyrosine, Tryptophan, and Phenylalanine Metabolism